Oxidative phosphorylation - Streptomyces hundungensis
KEGG pathway shun00190
Organism: Streptomyces hundungensis (Prokaryotes > Bacteria > Actinomycetota > Streptomyces)
Projected from a reference pathway through KEGG orthologs, so not all of it need apply to this organism.
Class: Metabolism > Energy metabolism

[Reactions]
* Succinate + Quinone => Fumarate + Hydroquinone. Quinone + Succinate <=> Hydroquinone + Fumarate (R02164, EC 1.3.5.1). Catalysed by succinate dehydrogenase flavoprotein subunit: frdA (DWB77_01295), sdhA_1 (DWB77_02813), sdhA_2 (DWB77_03056); succinate dehydrogenase iron-sulfur subunit: frdB_1 (DWB77_01294), frdB_2 (DWB77_02814), sdhB (DWB77_03057); succinate dehydrogenase cytochrome b subunit: DWB77_01296, sdhC (DWB77_03054); succinate dehydrogenase membrane anchor subunit: DWB77_03055.
* Ubiquinone + NADH + H+ => Ubiquinol + NAD+. Ubiquinone + NADH + H+ + 4 H+ <=> Ubiquinol + NAD+ + 4 H+ (R11945, EC 7.1.1.2). Catalysed by NADH-quinone oxidoreductase subunit A: ndhC (DWB77_03271), nuoA (DWB77_03307); NADH-quinone oxidoreductase subunit B: nuoB_1 (DWB77_03270), nuoB_2 (DWB77_03306); NADH-quinone oxidoreductase subunit C: ndhJ (DWB77_03269), nuoC (DWB77_03305); NADH-quinone oxidoreductase subunit D: nuoD (DWB77_03304), nqo4 (DWB77_03477); NADH-quinone oxidoreductase subunit E: nuoE (DWB77_03303); NADH-quinone oxidoreductase subunit F: nuoF_1 (DWB77_03302); NADH-quinone oxidoreductase subunit G: nuoG (DWB77_03301); NADH-quinone oxidoreductase subunit H: nuoH_1 (DWB77_03268), nuoH_2 (DWB77_03300); NADH-quinone oxidoreductase subunit I: ndhI_1 (DWB77_03267), nuoI (DWB77_03299); NADH-quinone oxidoreductase subunit J: nuoJ_1 (DWB77_03266), nuoJ_2 (DWB77_03298); NADH-quinone oxidoreductase subunit K: DWB77_03265, DWB77_03297; NADH-quinone oxidoreductase subunit L: nuoL_1 (DWB77_03264), nuoL_2 (DWB77_03296); NADH-quinone oxidoreductase subunit M: ndhD1_2 (DWB77_03263), nuoM (DWB77_03295); NADH-quinone oxidoreductase subunit N: nuoN_1 (DWB77_03262), nuoN_2 (DWB77_03294).

[Other genes on the map]
* DWB77_01175: NADH dehydrogenase-like protein [K03885; EC 1.6.5.9]
* DWB77_01282: NADH dehydrogenase-like protein [K03885; EC 1.6.5.9]
* DWB77_03700: NADH dehydrogenase-like protein [K03885; EC 1.6.5.9]
* DWB77_04581: NADH dehydrogenase-like protein [K03885; EC 1.6.5.9]
* yjlD_1 (DWB77_06168): NADH dehydrogenase-like protein YjlD [K03885; EC 1.6.5.9]
* yjlD_2 (DWB77_07178): NADH dehydrogenase-like protein YjlD [K03885; EC 1.6.5.9]
* qcrA (DWB77_05581): Cytochrome bc1 complex Rieske iron-sulfur subunit [K03890; EC 7.1.1.8]
* qcrB_1 (DWB77_04968): Cytochrome bc1 complex cytochrome b subunit [K03891; EC 7.1.1.8]
* qcrB_2 (DWB77_05582): Cytochrome bc1 complex cytochrome b subunit [K03891; EC 7.1.1.8]
* qcrC (DWB77_05580): Cytochrome bc1 complex cytochrome c subunit [K03889; EC 7.1.1.8]
* ctaB (DWB77_05808): Protoheme IX farnesyltransferase [K02257; EC 2.5.1.141]
* ctaF (DWB77_05576): Cytochrome c oxidase polypeptide 4 [K27109; EC 7.1.1.9]
* ctaE (DWB77_05579): putative cytochrome c oxidase subunit 3 [K02276; EC 7.1.1.9]
* ctaD_1 (DWB77_05575): putative cytochrome c oxidase subunit 1 [K02274; EC 7.1.1.9]
* ctaD_2 (DWB77_05978): putative cytochrome c oxidase subunit 1 [K02274; EC 7.1.1.9]
* ctaC (DWB77_05574): Cytochrome c oxidase subunit 2 [K02275; EC 7.1.1.9]
* ctaA (DWB77_05811): Heme A synthase [K02259; EC 1.17.99.9]
* cydA (DWB77_03855): Cytochrome bd ubiquinol oxidase subunit 1 [K00425; EC 7.1.1.7]
* cydB (DWB77_03854): Cytochrome bd-I ubiquinol oxidase subunit 2 [K00426; EC 7.1.1.7]
* atpA (DWB77_02552): ATP synthase subunit alpha [K02111; EC 7.1.2.2, 7.2.2.1]
* atpD (DWB77_02550): ATP synthase subunit beta [K02112; EC 7.1.2.2, 7.2.2.1]
* atpG (DWB77_02551): ATP synthase gamma chain [K02115]
* atpH (DWB77_02553): ATP synthase subunit delta [K02113]
* atpC (DWB77_02549): ATP synthase epsilon chain [K02114]
* atpB (DWB77_02556): ATP synthase subunit a [K02108]
* atpF_1 (DWB77_01433): ATP synthase subunit b [K02109]
* atpF_2 (DWB77_02554): ATP synthase subunit b [K02109]
* atpE (DWB77_02555): ATP synthase subunit c [K02110]
* ppa (DWB77_03500): Inorganic pyrophosphatase [K01507; EC 3.6.1.1]
* ppk (DWB77_03667): Polyphosphate kinase [K00937; EC 2.7.4.1]

[Modules complete in this genome]
* NADH:quinone oxidoreductase, prokaryotes (M00144)
* Succinate dehydrogenase, prokaryotes (M00149)
* Cytochrome bc1 complex respiratory unit (M00151)
* Cytochrome c oxidase, prokaryotes (M00155)
* F-type ATPase, prokaryotes and chloroplasts (M00157)
